Organism: Nocardioides exalbidus. Proteins placed by automatic annotation (unreviewed entries).

Member: thymidylate synthase (EC 2.1.1.45). Genes: thyA (SAMN04489844_3363, A0A1H4WTZ2)
  dUMP + (6R)-5,10-methylene-5,6,7,8-tetrahydrofolate = 7,8-dihydrofolate + dTMP [RHEA:12104]

Pathway: dTTP biosynthesis (pyrimidine metabolism) in Nocardioides exalbidus.
